FoF1-type ATP synthase in Acidobacterium capsulatum ATCC 51196

Genome GCF_000022565.1 (Acidobacteriota); 8 of 12 orthologous groups present.

- AtpA, FoF1-type ATP synthase, alpha subunit (COG0056; EC 7.1.2.2): ACP_RS04915 (WP_015896189.1, 534 aa)
- AtpD, FoF1-type ATP synthase, beta subunit (COG0055; EC 7.1.2.2): ACP_RS04905 (WP_015896187.1, 480 aa)
- AtpG, FoF1-type ATP synthase, gamma subunit (COG0224; EC 7.1.2.2): ACP_RS04910 (WP_015896188.1, 356 aa)
- AtpH, FoF1-type ATP synthase, delta subunit (COG0712; EC 7.1.2.2): ACP_RS04920 (WP_015896190.1, 179 aa)
- AtpC, FoF1-type ATP synthase, epsilon subunit (COG0355; EC 7.1.2.2): ACP_RS04900 (WP_015896186.1, 141 aa)
- AtpB, FoF1-type ATP synthase, membrane subunit a (COG0356; EC 7.1.2.2): ACP_RS01395 (WP_041839170.1, 248 aa)
- AtpF, FoF1-type ATP synthase, membrane subunit b or b' (COG0711; EC 7.1.2.2): ACP_RS04925 (WP_052294685.1, 240 aa), ACP_RS04930 (WP_015896192.1, 151 aa)
- AtpE, FoF1-type ATP synthase, membrane subunit c/Archaeal/vacuolar-type H+-ATPase, subunit K (COG0636; EC 7.1.2.2): ACP_RS01400 (WP_012680684.1, 103 aa)
Not found in this genome: AtpI (COG3312), AtpZ (COG5336), Atp1 (COG5756), AtpR (COG5757)
